DNA replication in Secundilactobacillus collinoides

Class: Genetic information processing. Proteins placed by automatic annotation (unreviewed entries).

Member: ribonucleoside-diphosphate reductase (EC 1.17.4.1). Genes: TY91_06130 (A0A166H7T8), TY91_06135 (A0A166H7V5)
  a 2'-deoxyribonucleoside 5'-diphosphate + [thioredoxin]-disulfide + H2O = a ribonucleoside 5'-diphosphate + [thioredoxin]-dithiol [RHEA:23252]
